Polyamine metabolism
Ostreococcus lucimarinus, MapMan bin assignment (Mercator4 X4, Ensembl Plants 39)

Identifier: 8
Child terms with annotated genes: Polyamine metabolism > putrescine (1); Polyamine metabolism > spermidine/spermine (1)

Polyamine metabolism > putrescine (1):
ODC1

Polyamine metabolism > spermidine/spermine (1):
- SPD2 (Spermidine synthase)
